Protein biosynthesis > mRNA quality control > Exon Junction complex (EJC) > core components > component Magoh
Pisum sativum, MapMan bin assignment (PLAZA 5.0)

Identifier: 17.3.1.1.2
Parent bin: Protein biosynthesis > mRNA quality control > Exon Junction complex (EJC) > core components

Genes assigned to this bin (1):
- Psat5g001800
